Fe-Mo cofactor biosynthesis in Citrifermentans bemidjiense Bem

Class: Cofactor biosynthesis. Proteins placed by automatic annotation (unreviewed entries).

Other members. Genes: nifEN (Gbem_2077, B5ECQ5), Gbem_2083 (B5ECR1), Gbem_2391 (B5EF92)
